EMBL GEMs Micromonospora carbonacea DSM 43168: Transport, Outer Membrane
Organism: Micromonospora carbonacea DSM 43168
12 reactions and 1 gene.
The model file names no subsystems; reactions are grouped by the subsystem or pathway that their identifiers have in BiGG, VMH, KEGG or MetaCyc, so a group may be only a fragment of its pathway.

1. Arsenate transporter (extracellular to periplasm)
   Arsenate [extracellular space] ⇌ Arsenate [periplasm]

2. Deoxyadenosine transport via diffusion (extracellular to periplasm)
   Deoxyadenosine [extracellular space] ⇌ Deoxyadenosine [periplasm]

3. Deoxycytidine transport via diffusion (extracellular to periplasm)
   Deoxycytidine [extracellular space] ⇌ Deoxycytidine [periplasm]

4. Fe-enterobactin transport via ton system (extracellular)
   Fe-enterobactin [extracellular space] + H+ [periplasm] → H+ [cytosol] + Fe-enterobactin [periplasm]

5. 4-hydroxyphenylacetate transport via diffusion (extracellular to periplasm)
   4-Hydroxyphenylacetate [extracellular space] ⇌ 4-Hydroxyphenylacetate [periplasm]
   Genes: WP_074477133.1

6. Inosine transport via diffusion (extracellular to periplasm)
   Inosine [extracellular space] ⇌ Inosine [periplasm]

7. Maltohexaose transport via diffusion (extracellular to periplasm) irreversible
   Maltohexaose [extracellular space] → Maltohexaose [periplasm]

8. Octadecanoate transport via facilitated irreversible diffusion (extracellular to periplasm)
   Octadecanoate (n-C18:0) [extracellular space] → Octadecanoate (n-C18:0) [periplasm]

9. Protoheme transport irreversible out via diffusion (periplasm to extracellular)
   Protoheme [periplasm] → Protoheme [extracellular space]

10. P Xylt1
   P-methyltoluene [extracellular space] ⇌ P-methyltoluene [periplasm]

11. Toluene  outer membrane porin transport
   Toluene [extracellular space] ⇌ Toluene [periplasm]

12. Vanillate transport via diffusion  extracellular to periplasm
   Vanillate [extracellular space] ⇌ Vanillate [periplasm]